UDP-alpha-D-glucuronate biosynthesis in Thomasclavelia ramosa DSM 1402

Class: Nucleotide-sugar biosynthesis. Proteins placed by automatic annotation (unreviewed entries).

Sub-pathway: UDP-alpha-D-glucuronate from UDP-alpha-D-glucose
Step 1 of 1: UDP-glucose 6-dehydrogenase (EC 1.1.1.22). Genes: CLORAM_00879 (B0N361)
  UDP-alpha-D-glucose + 2 NAD(+) + H2O = UDP-alpha-D-glucuronate + 2 NADH + 3 H(+) [RHEA:23596]
